One subsystem of EMBL GEMs Marinobacter excellens HL 55, a genome-scale metabolic model of Marinobacter excellens HL 55: 10 reactions and 12 genes.
The model file names no subsystems; reactions are grouped by the subsystem or pathway that their identifiers have in BiGG, VMH, KEGG or MetaCyc, so a group may be only a fragment of its pathway.

1. Phosphoribosylpyrophosphate synthetase, EC 2.7.6.1
   ATP + Alpha-D-Ribose 5-phosphate ⇌ AMP + H+ + 5-Phospho-alpha-D-ribose 1-diphosphate  (cytosol)
   Genes: WP_044387180.1

2. ATP phosphoribosyltransferase, EC 2.4.2.17
   ATP + 5-Phospho-alpha-D-ribose 1-diphosphate → Diphosphate + 1-(5-Phosphoribosyl)-ATP  (cytosol)
   Genes: WP_044384345.1

3. Phosphoribosyl-ATP pyrophosphatase, EC 3.6.1.31
   H2O + 1-(5-Phosphoribosyl)-ATP → H+ + Diphosphate + 1-(5-Phosphoribosyl)-AMP  (cytosol)
   Genes: WP_044389259.1

4. Phosphoribosyl-AMP cyclohydrolase, EC 3.5.4.19
   H2O + 1-(5-Phosphoribosyl)-AMP → 1-(5-Phosphoribosyl)-5-[(5-phosphoribosylamino)methylideneamino]imidazole-4-carboxamide  (cytosol)
   Genes: WP_044383853.1 or WP_044389260.1

5. 1-(5-phosphoribosyl)-5-[(5-phosphoribosylamino)methylideneamino)imidazole-4-carboxamide isomerase, EC 5.3.1.16
   1-(5-Phosphoribosyl)-5-[(5-phosphoribosylamino)methylideneamino]imidazole-4-carboxamide ⇌ 5-[(5-phospho-1-deoxyribulos-1-ylamino)methylideneamino]-1-(5-phosphoribosyl)imidazole-4-carboxamide  (cytosol)
   Genes: WP_044383568.1

6. Imidazole-glycerol-3-phosphate synthase, EC 4.1.3.-
   L-Glutamine + 5-[(5-phospho-1-deoxyribulos-1-ylamino)methylideneamino]-1-(5-phosphoribosyl)imidazole-4-carboxamide → 5-Amino-1-(5-Phospho-D-ribosyl)imidazole-4-carboxamide + D-erythro-1-(Imidazol-4-yl)glycerol 3-phosphate + L-Glutamate + H+  (cytosol)
   Genes: WP_044383565.1 and WP_044383570.1

7. Imidazoleglycerol-phosphate dehydratase, EC 4.2.1.19
   D-erythro-1-(Imidazol-4-yl)glycerol 3-phosphate → H2O + 3-(Imidazol-4-yl)-2-oxopropyl phosphate  (cytosol)
   Genes: WP_044383563.1

8. Histidinol-phosphate transaminase, EC 2.6.1.9
   L-Glutamate + 3-(Imidazol-4-yl)-2-oxopropyl phosphate → 2-Oxoglutarate + L-Histidinol phosphate  (cytosol)
   Genes: WP_044384349.1

9. Histidinol-phosphatase, EC 3.1.3.15
   H2O + L-Histidinol phosphate → L-Histidinol + Phosphate  (cytosol)
   Genes: WP_044389181.1

10. Histidinol dehydrogenase, EC 1.1.1.23
   H2O + L-Histidinol + 2 Nicotinamide adenine dinucleotide → 3 H+ + L-Histidine + 2 Nicotinamide adenine dinucleotide - reduced  (cytosol)
   Genes: WP_044384347.1

Subsystem: Histidine metabolism